Organism: Kozakia baliensis DSM 14400, genome GCF_001787335.1 (Alphaproteobacteria); 4 of 4 orthologous groups of one pathway present.

- SerA, Phosphoglycerate dehydrogenase (COG0111; EC 1.1.1.95): A0U89_RS07790 (WP_070402749.1, 417 aa), A0U89_RS11950 (WP_070403283.1, 314 aa), A0U89_RS16085 (WP_070404249.1, 313 aa), A0U89_RS16145 (WP_070404259.1, 312 aa)
  (2R)-3-phosphoglycerate + NAD(+) = 3-phosphooxypyruvate + NADH + H(+)
- SerC, Phosphoserine aminotransferase (COG1932; EC 2.6.1.52): A0U89_RS10445 (WP_070403075.1, 386 aa)
  (1) O-phospho-L-serine + 2-oxoglutarate = 3-phosphooxypyruvate + L-glutamate. (2) 4-(phosphooxy)-L-threonine + 2-oxoglutarate = (R)-3-hydroxy-2-oxo-4-phosphooxybutanoate + L-glutamate
- SerB, Phosphoserine phosphatase (COG0560; EC 3.1.3.3): A0U89_RS13045 (WP_070403421.1, 296 aa)
  (1) O-phospho-L-serine + H2O = L-serine + phosphate. (2) O-phospho-D-serine + H2O = D-serine + phosphate
- GlyA, Glycine/serine hydroxymethyltransferase (COG0112; EC 2.1.2.1): A0U89_RS06775 (WP_070402590.1, 435 aa)
  (6R)-5,10-methylene-5,6,7,8-tetrahydrofolate + glycine + H2O = (6S)-5,6,7,8-tetrahydrofolate + L-serine

Pathway or system: Serine biosynthesis.
